C5-Branched dibasic acid metabolism in Rhodococcus opacus (strain B4)
Subsystem of Path2Models BMID000000141993, a genome-scale metabolic model of Rhodococcus opacus (strain B4). It holds 6 reactions and 26 genes.
The model assigns no subsystems; reactions are grouped by the KEGG pathway of their KEGG reaction, so a group may be only a fragment of its pathway. Arrows are two-way because the pipeline did not curate directions.

- H2O + citraconate(2-) <=> D-erythro-3-methylmalate(2-) in the intracellular. R03898 (EC 4.2.1.35), encoded by ROP_53340 or ROP_53350 or ROP_65500 or ROP_65510.
- NADH(2-) + CO(2) + 2-oxobutanoate <=> D-erythro-3-methylmalate(2-) + NAD(+) in the intracellular. (2R,3S)-3-methylmalate:NAD+ oxidoreductase (EC 1.1.1.85, 1.1.1.n5), encoded by ROP_07140 or ROP_65430.
- H2O + citraconate(2-) <=> D-citramalate(2-) in the intracellular. (R)-2-Methylmalate hydro-lyase (EC 4.2.1.35), encoded by ROP_53340 or ROP_53350 or ROP_65500 or ROP_65510.
- H(+) + 2 pyruvate <=> CO(2) + 2-acetyllactate in the intracellular. pyruvate:pyruvate acetaldehydetransferase (decarboxylating) (EC 2.2.1.6, 4.1.3.18), encoded by ROP_09800 or ROP_26170 or ROP_44680 or ROP_44760 or ROP_57780 or ROP_65390 or ROP_65400 or MetaCyc_GH0Q_988_MONOMER or MetaCyc_GH0Q_989_MONOMER or MetaCyc_GH0Q_3640_MONOMER or MetaCyc_GH0Q_4506_MONOMER or MetaCyc_GH0Q_4514_MONOMER or MetaCyc_GH0Q_5822_MONOMER or MetaCyc_GH0Q_6587_MONOMER or MetaCyc_GH0Q_6588_MONOMER or MetaCyc_GH0Q_7282_MONOMER.
- 2 pyruvate <=> 4-hydroxy-4-methyl-2-oxoglutarate(2-) in the intracellular. 4-hydroxy-4-methyl-2-oxoglutarate pyruvate-lyase (pyruvate-forming) (EC 4.1.3.17), encoded by ROP_28310 or MetaCyc_GH0Q_2857_MONOMER.
- CoA + itaconate(2-) + ATP <=> itaconyl-CoA(5-) + ADP + phosphate in the intracellular. Itaconate:CoA ligase (ADP-forming) (EC 6.2.1.5), encoded by ROP_56420 or ROP_56430.